Aminosugar metabolism in Lactobacillus vaccinostercus DSM 20634
Subsystem of AGORA2 Lactobacillus vaccinostercus DSM 20634, a genome-scale metabolic model of Lactobacillus vaccinostercus DSM 20634, version 2.01. It holds 12 reactions and 12 genes.
Reactions are grouped by the subsystem they have in other AGORA2 strains.

reaction | equation | compartment | EC | gene rule | PMID
N-Acetylglucosamine-6-Phosphate Deacetylase | N-acetyl-D-glucosamine 6-phosphate(2-) + H2O => Acetate + D-Glucosamine 6-phosphate | cytoplasm | 3.5.1.25 | FC26_RS10595 | -
Glucosamine-6-Phosphate Deaminase | D-Glucosamine 6-phosphate + H2O => D-Fructose 6-phosphate + Ammonium | cytoplasm | 3.5.99.6 | FC26_RS11190 | -
Glutamine-Fructose-6-Phosphate Transaminase | D-Fructose 6-phosphate + L-glutamine => D-Glucosamine 6-phosphate + L-glutamate | cytoplasm | 2.6.1.16 | FC26_RS11180 | -
Hexosaminidase | N,N-diacetylchitobiose + H2O <=> 2 N-acetyl-D-glucosamine | cytoplasm | 3.2.1.52 | FC26_RS04550 | -
UDP-N-Acetylglucosamine Diphosphorylase | N-Acetyl-D-glucosamine 1-phosphate + H+ + UTP => Diphosphate + UDP-N-acetyl-alpha-D-glucosamine(2-) | cytoplasm | 2.7.7.23 | FC26_RS00200 and FC26_RS00200 | -
UDP-N-acetylglucosamine 2-epimerase | UDP-N-acetyl-alpha-D-glucosamine(2-) <=> UDP-N-acetyl-D-mannosamine | cytoplasm | 5.1.3.14 | FC26_RS05555 | -
beta-1,4-N-acetylmannosaminyltransferase | UDP-N-acetyl-D-mannosamine + Undecaprenyl diphospho N-acetyl-glucosamine <=> N-Acetyl-beta-D-mannosaminyl-1,4-N-acetyl-D- glucosaminyldiphosphoundecaprenol + H+ + UDP | cytoplasm | 2.4.1.187 | - | -
UDP-N-acetyl-D-glucosamine 2-epimerase (Hydrolysis) | H2O + UDP-N-acetyl-alpha-D-glucosamine(2-) <=> N-acetyl-D-mannosamine + H+ + UDP | cytoplasm | 3.2.1.183, 5.1.3.14, 5.1.3.7 | FC26_RS05555 | -
N-Acetyl-D-Mannosamine Kinase | N-acetyl-D-mannosamine + ATP => N-acetyl-D-mannosamine 6-phosphate(2-) + ADP + H+ | cytoplasm | 2.7.1.60 | FC26_RS06210 | -
UDP-N-Acetylglucosamine 4-Epimerase | UDP-N-acetyl-alpha-D-glucosamine(2-) <=> UDP-N-acetyl-D-galactosamine(2-) | cytoplasm | 5.1.3.7 | FC26_RS10850 or FC26_RS08720 | -
UDP-N-acetylglucosamine 1-carboxyvinyltransferase (EC 2.5.1.7) | Phosphoenolpyruvate + UDP-N-acetyl-alpha-D-glucosamine(2-) <=> phosphate + UDP-N-acetyl-3-O-(1-carboxyvinyl)-D-glucosamine | cytoplasm | 2.5.1.7 | FC26_RS11435 or FC26_RS00150 | -
UDPgalactopyranose mutase | UDP-D-galactose(2-) => UDP-D-galacto-1,4-furanose | cytoplasm | 5.4.99.9 | FC26_RS05295 | -

Genes: FC26_RS10595, FC26_RS04550, FC26_RS06210, FC26_RS11190, FC26_RS11180, FC26_RS05555, FC26_RS10850, FC26_RS08720, FC26_RS11435, FC26_RS00150, FC26_RS00200, FC26_RS05295